Clusters of the STRING functional association network
Organism: Capsella rubella
Each line gives the genes, then the name.

G4WHA6_9BRAS, R0EYQ7_9BRAS, R0FDA8_9BRAS, R0FQI4_9BRAS, R0FR53_9BRAS, R0GBM3_9BRAS, R0GCH1_9BRAS, R0GMF0_9BRAS, R0GQA3_9BRAS, R0GSM0_9BRAS, R0GYH9_9BRAS, R0H320_9BRAS, R0H894_9BRAS, R0HAL5_9BRAS, R0HWM3_9BRAS, R0HYQ6_9BRAS, R0I7V1_9BRAS, R0ID95_9BRAS -> Sporopollenin biosynthetic process, and Anther wall tapetum development
R0EYQ7_9BRAS, R0GBM3_9BRAS, R0GCH1_9BRAS, R0GMF0_9BRAS, R0GSM0_9BRAS, R0HYQ6_9BRAS, R0I7V1_9BRAS -> Sporopollenin biosynthetic process
G4WHA6_9BRAS, R0FQI4_9BRAS, R0GYH9_9BRAS, R0H320_9BRAS, R0H894_9BRAS, R0HAL5_9BRAS, R0ID95_9BRAS -> Anther wall tapetum development, and SPEAR family
Cr_7520, R0G902_9BRAS, R0GC55_9BRAS, R0HBN8_9BRAS, R0HNY7_9BRAS, R0I995_9BRAS -> Mixed, incl. Transcription factor bHLH91-like, and Oleosin
R0GEJ0_9BRAS, R0GN60_9BRAS, R0GT38_9BRAS, R0GV21_9BRAS, R0H8W9_9BRAS -> Oligosaccharyltransferase complex
R0F0I2_9BRAS, R0F920_9BRAS, R0F9S2_9BRAS, R0FJC6_9BRAS, R0FK55_9BRAS, R0FRM8_9BRAS, R0GJG2_9BRAS, R0HAE7_9BRAS, R0I341_9BRAS, R0I4J3_9BRAS, R0I754_9BRAS, R0IBN1_9BRAS -> Mixed, incl. Extracellular matrix, and Chalcone and stilbene synthases, N-terminal domain
R0FK55_9BRAS, R0GJG2_9BRAS, R0HAE7_9BRAS, R0I341_9BRAS, R0I754_9BRAS, R0IBN1_9BRAS -> Extracellular matrix, and Monolayer-surrounded lipid storage body
R0G9V6_9BRAS, R0GB63_9BRAS, R0GBU5_9BRAS, R0GHQ6_9BRAS, R0I3W3_9BRAS -> Mixed, incl. EF-hand domain pair, and Phagocytic vesicle
R0F4H6_9BRAS, R0GTY3_9BRAS, R0H259_9BRAS, R0HG75_9BRAS, R0I673_9BRAS -> Mixed, incl. Glycosyl hydrolase family 100, and Phosphate bond hydrolysis by NTPDase proteins
R0EYB6_9BRAS, R0F0Z3_9BRAS, R0F115_9BRAS, R0F4E6_9BRAS, R0F9T2_9BRAS, R0FAR2_9BRAS, R0FK05_9BRAS, R0FQW1_9BRAS, R0G2Y8_9BRAS, R0G4G4_9BRAS, R0G4X4_9BRAS, R0G536_9BRAS, R0G6L4_9BRAS, R0G6V1_9BRAS, R0G832_9BRAS, R0G9J4_9BRAS, R0GCE1_9BRAS, R0GI80_9BRAS, R0GMD5_9BRAS, R0GR73_9BRAS, R0GSG7_9BRAS, R0GVE9_9BRAS, R0GWT8_9BRAS, R0H1D4_9BRAS, R0H1Q2_9BRAS, R0H7A3_9BRAS, R0H8R6_9BRAS, R0HD10_9BRAS, R0HGE2_9BRAS, R0HJ21_9BRAS, R0HKN9_9BRAS, R0HPJ0_9BRAS, R0HTF4_9BRAS, R0I2R4_9BRAS, R0I602_9BRAS, R0I620_9BRAS, R0I8I7_9BRAS, R0ICY8_9BRAS, R0IF83_9BRAS, R0IMU7_9BRAS, R0ISB3_9BRAS -> Mostly uncharacterized, incl. Sesquiterpene metabolic process, and Plant non-specific lipid-transfer protein/Par allergen
R0EYB6_9BRAS, R0F0Z3_9BRAS, R0F115_9BRAS, R0F4E6_9BRAS, R0F9T2_9BRAS, R0FAR2_9BRAS, R0FK05_9BRAS, R0FQW1_9BRAS, R0G2Y8_9BRAS, R0G4X4_9BRAS, R0G6L4_9BRAS, R0G6V1_9BRAS, R0G832_9BRAS, R0GCE1_9BRAS, R0GI80_9BRAS, R0GMD5_9BRAS, R0GR73_9BRAS, R0GSG7_9BRAS, R0GVE9_9BRAS, R0H1D4_9BRAS, R0H1Q2_9BRAS, R0H7A3_9BRAS, R0H8R6_9BRAS, R0HD10_9BRAS, R0HGE2_9BRAS, R0HJ21_9BRAS, R0HTF4_9BRAS, R0I2R4_9BRAS, R0I602_9BRAS, R0I8I7_9BRAS, R0ICY8_9BRAS, R0IF83_9BRAS, R0IMU7_9BRAS -> Mostly uncharacterized, incl. Sesquiterpene metabolic process, and Protein DMP
R0EYB6_9BRAS, R0F115_9BRAS, R0F9T2_9BRAS, R0FAR2_9BRAS, R0FK05_9BRAS, R0FQW1_9BRAS, R0G4X4_9BRAS, R0G6L4_9BRAS, R0G6V1_9BRAS, R0G832_9BRAS, R0GCE1_9BRAS, R0GI80_9BRAS, R0GMD5_9BRAS, R0GSG7_9BRAS, R0H1Q2_9BRAS, R0H7A3_9BRAS, R0H8R6_9BRAS, R0HD10_9BRAS, R0HGE2_9BRAS, R0HJ21_9BRAS, R0HTF4_9BRAS, R0I602_9BRAS, R0I8I7_9BRAS, R0ICY8_9BRAS, R0IF83_9BRAS, R0IMU7_9BRAS -> Mostly uncharacterized, incl. Protein DMP, and Plant non-specific lipid-transfer protein/Par allergen
R0EYB6_9BRAS, R0F115_9BRAS, R0F9T2_9BRAS, R0FAR2_9BRAS, R0FQW1_9BRAS, R0G4X4_9BRAS, R0G6V1_9BRAS, R0G832_9BRAS, R0GCE1_9BRAS, R0GI80_9BRAS, R0GMD5_9BRAS, R0H1Q2_9BRAS, R0H7A3_9BRAS, R0H8R6_9BRAS, R0HGE2_9BRAS, R0HJ21_9BRAS, R0HTF4_9BRAS, R0I602_9BRAS, R0ICY8_9BRAS, R0IF83_9BRAS, R0IMU7_9BRAS -> Mixed, incl. Protein DMP, and Plant non-specific lipid-transfer protein/Par allergen
R0F115_9BRAS, R0FAR2_9BRAS, R0FQW1_9BRAS, R0G832_9BRAS, R0GCE1_9BRAS, R0GMD5_9BRAS, R0H8R6_9BRAS, R0HGE2_9BRAS, R0HTF4_9BRAS, R0I602_9BRAS, R0ICY8_9BRAS -> Mostly uncharacterized, incl. Protease inhibitor/seed storage/LTP family, and Staygreen protein
R0F115_9BRAS, R0FAR2_9BRAS, R0FQW1_9BRAS, R0GCE1_9BRAS, R0ICY8_9BRAS -> Mixed, incl. Protease inhibitor/seed storage/LTP family, and Non-specific lipid-transfer protein type 2
R0G832_9BRAS, R0H8R6_9BRAS, R0HGE2_9BRAS, R0HTF4_9BRAS, R0I602_9BRAS -> Mixed, incl. Staygreen protein, and Protein DMP
R0G6V1_9BRAS, R0GI80_9BRAS, R0H1Q2_9BRAS, R0H7A3_9BRAS, R0HJ21_9BRAS, R0IF83_9BRAS, R0IMU7_9BRAS -> Mixed, incl. VCB complex, and T/G mismatch-specific endonuclease activity
R0FK05_9BRAS, R0G6L4_9BRAS, R0GSG7_9BRAS, R0HD10_9BRAS, R0I8I7_9BRAS -> Mixed, incl. Chloroplast accumulation movement, and Peroxidase, active site
R0F0Z3_9BRAS, R0F4E6_9BRAS, R0G2Y8_9BRAS, R0GR73_9BRAS, R0GVE9_9BRAS, R0H1D4_9BRAS, R0I2R4_9BRAS -> Mixed, incl. Monoterpene metabolic process, and Lon protease (S16) C-terminal proteolytic domain
R0G9J4_9BRAS, R0GWT8_9BRAS, R0HKN9_9BRAS, R0HPJ0_9BRAS, R0I620_9BRAS -> Mixed, incl. Cell wall/vacuolar inhibitor of fructosidase, and Plant invertase/pectin methylesterase inhibitor
R0F4F5_9BRAS, R0F5T3_9BRAS, R0FFU6_9BRAS, R0FNL8_9BRAS, R0FT62_9BRAS, R0G222_9BRAS, R0GCB2_9BRAS, R0GCN0_9BRAS, R0GGD6_9BRAS, R0GGE8_9BRAS, R0GGU5_9BRAS, R0GHN6_9BRAS, R0GIS8_9BRAS, R0GJH9_9BRAS, R0GK76_9BRAS, R0GL79_9BRAS, R0GMJ1_9BRAS, R0GUM2_9BRAS, R0GVH7_9BRAS, R0GYX4_9BRAS, R0H0G0_9BRAS, R0H2B4_9BRAS, R0H6F9_9BRAS, R0HE08_9BRAS, R0HEB0_9BRAS, R0HGM5_9BRAS, R0HK72_9BRAS, R0HKU2_9BRAS, R0HN52_9BRAS, R0HNQ4_9BRAS, R0HQS9_9BRAS, R0HY67_9BRAS, R0I1P4_9BRAS, R0I2Z7_9BRAS, R0I508_9BRAS, R0I5L3_9BRAS, R0ICN4_9BRAS -> Mostly uncharacterized, incl. Coiled-coil domain-containing protein 90-like, and Positive regulation of hydrogen peroxide biosynthetic process
R0F5T3_9BRAS, R0FNL8_9BRAS, R0GCN0_9BRAS, R0GGD6_9BRAS, R0GGU5_9BRAS, R0GHN6_9BRAS, R0GJH9_9BRAS, R0GK76_9BRAS, R0GL79_9BRAS, R0GMJ1_9BRAS, R0GUM2_9BRAS, R0GVH7_9BRAS, R0GYX4_9BRAS, R0H0G0_9BRAS, R0H2B4_9BRAS, R0H6F9_9BRAS, R0HN52_9BRAS, R0I1P4_9BRAS, R0I508_9BRAS -> Mostly uncharacterized, incl. Positive regulation of hydrogen peroxide biosynthetic process, and Protein PYRICULARIA ORYZAE RESISTANCE 21
R0F5T3_9BRAS, R0GCN0_9BRAS, R0GGD6_9BRAS, R0GGU5_9BRAS, R0GHN6_9BRAS, R0GJH9_9BRAS, R0GK76_9BRAS, R0GMJ1_9BRAS, R0GYX4_9BRAS, R0HN52_9BRAS, R0I1P4_9BRAS, R0I508_9BRAS -> Mostly uncharacterized, incl. Protein PYRICULARIA ORYZAE RESISTANCE 21, and Eukaryotic translation initiation factor eIF2A
R0GCN0_9BRAS, R0GHN6_9BRAS, R0GJH9_9BRAS, R0GMJ1_9BRAS, R0I1P4_9BRAS -> Mixed, incl. Eukaryotic translation initiation factor eIF2A, and METABOLIC NETWORK MODULATOR 1-like
R0F5T3_9BRAS, R0GGU5_9BRAS, R0GK76_9BRAS, R0GYX4_9BRAS, R0HN52_9BRAS, R0I508_9BRAS -> Mixed, incl. Protein PYRICULARIA ORYZAE RESISTANCE 21, and ANTH domain
R0F4F5_9BRAS, R0FT62_9BRAS, R0G222_9BRAS, R0GCB2_9BRAS, R0GGE8_9BRAS, R0GIS8_9BRAS, R0HEB0_9BRAS, R0HGM5_9BRAS, R0HK72_9BRAS, R0HKU2_9BRAS, R0HQS9_9BRAS, R0HY67_9BRAS, R0I2Z7_9BRAS, R0I5L3_9BRAS, R0ICN4_9BRAS -> Mixed, incl. Regulation of protein localization to cell surface, and Late embryogenesis abundant protein 1/2/D7
R0F4F5_9BRAS, R0G222_9BRAS, R0GCB2_9BRAS, R0GGE8_9BRAS, R0GIS8_9BRAS, R0HEB0_9BRAS, R0HKU2_9BRAS, R0HY67_9BRAS, R0I5L3_9BRAS, R0ICN4_9BRAS -> Mixed, incl. Late embryogenesis abundant protein 1/2/D7, and ABC transporter family G domain
R0F4F5_9BRAS, R0G222_9BRAS, R0GCB2_9BRAS, R0GGE8_9BRAS, R0I5L3_9BRAS -> Mixed, incl. Late embryogenesis abundant protein 1/2/D7, and ABC transporter family G domain
R0FDY2_9BRAS, R0FWL8_9BRAS, R0G671_9BRAS, R0GE13_9BRAS, R0GPP0_9BRAS, R0GTL2_9BRAS, R0GWV9_9BRAS, R0GYF1_9BRAS, R0HMC2_9BRAS, R0HSA4_9BRAS, R0I8M4_9BRAS -> Post-translational protein targeting to membrane, translocation, and Sec62/Sec63 complex
R0ESW9_9BRAS, R0ESY6_9BRAS, R0ETM7_9BRAS, R0ETP2_9BRAS, R0EZR9_9BRAS, R0EZX7_9BRAS, R0F1P8_9BRAS, R0F265_9BRAS, R0F289_9BRAS, R0FB71_9BRAS, R0FIA6_9BRAS, R0FM51_9BRAS, R0FQP6_9BRAS, R0FZJ4_9BRAS, R0G5M7_9BRAS, R0G6M2_9BRAS, R0G6N9_9BRAS, R0G7Z6_9BRAS, R0G8N9_9BRAS, R0G9L1_9BRAS, R0GE63_9BRAS, R0GGB1_9BRAS, R0GIJ9_9BRAS, R0GIM4_9BRAS, R0GIM9_9BRAS, R0GIN2_9BRAS, R0GJS8_9BRAS, R0GL05_9BRAS, R0GLM0_9BRAS, R0GNC1_9BRAS, R0GPP7_9BRAS, R0GRW6_9BRAS, R0GSE8_9BRAS, R0GTS6_9BRAS, R0GU20_9BRAS, R0H3P0_9BRAS, R0H6W1_9BRAS, R0H8N8_9BRAS, R0HB48_9BRAS, R0HD23_9BRAS, R0HF00_9BRAS, R0HFR3_9BRAS, R0HH92_9BRAS, R0HI49_9BRAS, R0HMA9_9BRAS, R0HR44_9BRAS, R0HSN7_9BRAS, R0HVX3_9BRAS, R0I2J9_9BRAS, R0I3A2_9BRAS, R0I9X6_9BRAS, R0IBA1_9BRAS, R0IC86_9BRAS, R0IEZ4_9BRAS, R0IFG9_9BRAS, R0IFS1_9BRAS -> Mixed, incl. Anaerobic respiration, and NAC domain superfamily
R0ESW9_9BRAS, R0ESY6_9BRAS, R0ETM7_9BRAS, R0ETP2_9BRAS, R0EZR9_9BRAS, R0EZX7_9BRAS, R0F1P8_9BRAS, R0F265_9BRAS, R0F289_9BRAS, R0FB71_9BRAS, R0FIA6_9BRAS, R0FQP6_9BRAS, R0FZJ4_9BRAS, R0G6M2_9BRAS, R0G6N9_9BRAS, R0G8N9_9BRAS, R0G9L1_9BRAS, R0GGB1_9BRAS, R0GIJ9_9BRAS, R0GIM4_9BRAS, R0GIM9_9BRAS, R0GIN2_9BRAS, R0GJS8_9BRAS, R0GL05_9BRAS, R0GLM0_9BRAS, R0GNC1_9BRAS, R0GPP7_9BRAS, R0GRW6_9BRAS, R0GSE8_9BRAS, R0GTS6_9BRAS, R0GU20_9BRAS, R0H3P0_9BRAS, R0H6W1_9BRAS, R0H8N8_9BRAS, R0HB48_9BRAS, R0HD23_9BRAS, R0HF00_9BRAS, R0HFR3_9BRAS, R0HH92_9BRAS, R0HI49_9BRAS, R0HMA9_9BRAS, R0HR44_9BRAS, R0HSN7_9BRAS, R0HVX3_9BRAS, R0I2J9_9BRAS, R0I3A2_9BRAS, R0I9X6_9BRAS, R0IBA1_9BRAS, R0IC86_9BRAS, R0IEZ4_9BRAS, R0IFG9_9BRAS -> Mixed, incl. Anaerobic respiration, and NAC domain superfamily
R0ESW9_9BRAS, R0ESY6_9BRAS, R0ETM7_9BRAS, R0ETP2_9BRAS, R0EZR9_9BRAS, R0EZX7_9BRAS, R0F1P8_9BRAS, R0F289_9BRAS, R0FQP6_9BRAS, R0FZJ4_9BRAS, R0G6M2_9BRAS, R0G6N9_9BRAS, R0G8N9_9BRAS, R0G9L1_9BRAS, R0GGB1_9BRAS, R0GIJ9_9BRAS, R0GIM4_9BRAS, R0GIM9_9BRAS, R0GIN2_9BRAS, R0GJS8_9BRAS, R0GL05_9BRAS, R0GLM0_9BRAS, R0GPP7_9BRAS, R0GRW6_9BRAS, R0GSE8_9BRAS, R0GTS6_9BRAS, R0GU20_9BRAS, R0H3P0_9BRAS, R0H6W1_9BRAS, R0H8N8_9BRAS, R0HB48_9BRAS, R0HD23_9BRAS, R0HF00_9BRAS, R0HH92_9BRAS, R0HI49_9BRAS, R0HMA9_9BRAS, R0HR44_9BRAS, R0HVX3_9BRAS, R0I2J9_9BRAS, R0I3A2_9BRAS, R0I9X6_9BRAS, R0IC86_9BRAS, R0IEZ4_9BRAS, R0IFG9_9BRAS -> Mixed, incl. Anaerobic respiration, and NAC domain superfamily
R0ESW9_9BRAS, R0ETM7_9BRAS, R0ETP2_9BRAS, R0EZR9_9BRAS, R0EZX7_9BRAS, R0F1P8_9BRAS, R0F289_9BRAS, R0FZJ4_9BRAS, R0G6M2_9BRAS, R0G6N9_9BRAS, R0G8N9_9BRAS, R0G9L1_9BRAS, R0GGB1_9BRAS, R0GJS8_9BRAS, R0GL05_9BRAS, R0GRW6_9BRAS, R0GSE8_9BRAS, R0GU20_9BRAS, R0H3P0_9BRAS, R0H6W1_9BRAS, R0H8N8_9BRAS, R0HF00_9BRAS, R0HH92_9BRAS, R0HI49_9BRAS, R0HMA9_9BRAS, R0HR44_9BRAS, R0HVX3_9BRAS, R0I3A2_9BRAS, R0I9X6_9BRAS, R0IEZ4_9BRAS, R0IFG9_9BRAS -> Mixed, incl. Anaerobic respiration, and Ankyrin repeat protein SKIP35
R0ESW9_9BRAS, R0ETM7_9BRAS, R0ETP2_9BRAS, R0F1P8_9BRAS, R0FZJ4_9BRAS, R0G6M2_9BRAS, R0G6N9_9BRAS, R0G9L1_9BRAS, R0GGB1_9BRAS, R0GJS8_9BRAS, R0GL05_9BRAS, R0GRW6_9BRAS, R0GU20_9BRAS, R0H3P0_9BRAS, R0HF00_9BRAS, R0HI49_9BRAS, R0HMA9_9BRAS, R0HR44_9BRAS, R0HVX3_9BRAS, R0I3A2_9BRAS, R0IEZ4_9BRAS, R0IFG9_9BRAS -> Mixed, incl. Anaerobic respiration, and Ankyrin repeat protein SKIP35
R0ETM7_9BRAS, R0F1P8_9BRAS, R0G6N9_9BRAS, R0GGB1_9BRAS, R0GRW6_9BRAS, R0H3P0_9BRAS, R0HF00_9BRAS, R0HMA9_9BRAS, R0IEZ4_9BRAS, R0IFG9_9BRAS -> Mixed, incl. Ankyrin repeat protein SKIP35, and E3 ubiquitin-protein ligase SP1-like
R0F1P8_9BRAS, R0GGB1_9BRAS, R0GRW6_9BRAS, R0H3P0_9BRAS, R0IEZ4_9BRAS -> Pathogenesis-related protein Bet v 1 family, and NAC domain superfamily
R0FWL8_9BRAS, R0GE13_9BRAS, R0GPP0_9BRAS, R0GTL2_9BRAS, R0HMC2_9BRAS, R0HSA4_9BRAS -> Translocon complex
R0ESW9_9BRAS, R0ETP2_9BRAS, R0FZJ4_9BRAS, R0G6M2_9BRAS, R0G9L1_9BRAS, R0GJS8_9BRAS, R0GU20_9BRAS, R0HR44_9BRAS, R0HVX3_9BRAS, R0I3A2_9BRAS -> Mixed, incl. Anaerobic respiration, and Ankyrin repeat protein SKIP35
R0ESW9_9BRAS, R0ETP2_9BRAS, R0FZJ4_9BRAS, R0G6M2_9BRAS, R0GU20_9BRAS -> Anaerobic respiration, and BZR family
R0EZR9_9BRAS, R0F289_9BRAS, R0G8N9_9BRAS, R0GSE8_9BRAS, R0H8N8_9BRAS, R0HH92_9BRAS, R0I9X6_9BRAS -> Mixed, incl. Negative cofactor 2 complex, and TGS domain
